MapMan bin: Protein biosynthesis > organelle machinery > mitochondrial ribosome > large ribosomal subunit proteome > component mtRPL14
Species: Malus domestica
Database: MapMan bin assignment (PLAZA 5.0)
Identifier: 17.7.1.1.13
Parent bin: Protein biosynthesis > organelle machinery > mitochondrial ribosome > large ribosomal subunit proteome

Genes assigned to this bin (2):
- MD05G1061000
- MD10G1068800
